One subsystem of Path2Models BMID000000141997, a genome-scale metabolic model of Cryptococcus neoformans var. neoformans serotype D (strain B-3501A): 5 reactions and 6 genes.
The model assigns no subsystems; reactions are grouped by the KEGG pathway of their KEGG reaction, so a group may be only a fragment of its pathway. Arrows are two-way because the pipeline did not curate directions.

- 4 H(+) + acetate + 7-methyl-3-oxooct-6-enoyl-CoA OK <-> 4 H(+) + 3-hydroxy-3-(4-methylpent-3-en-1-yl)glutaryl-CoA(5-) in the intracellular. 3-hydroxy-3-(4-methylpent-3-en-1-yl)glutaryl-CoA acetate-lyase (7-methyl-3-oxooct-6-enoyl-CoA-forming) (EC 4.1.3.26, 4.1.3.4), encoded by CNBC7020.
- CoA + 7-methyl-3-oxooct-6-enoyl-CoA OK <-> acetyl-CoA(4-) + 5-methylhex-4-enoyl-CoA in the intracellular. 7-methyl-3-oxo-6-octenoyl-CoA:acetyl-CoA C-acyltransferase (EC 2.3.1.-, 2.3.1.16), encoded by CNBA4520.
- FADH2 + (2E)-5-methylhexa-2,4-dienoyl-CoA <-> 5-methylhex-4-enoyl-CoA + FAD in the intracellular. R08092 (EC 1.3.99.-), encoded by CNBN1510.
- CoA + 5-methyl-3-oxo-4-hexenoyl-CoA <-> acetyl-CoA(4-) + 3-methylbut-2-enoyl-CoA in the intracellular. 3-methylcrotonyl-CoA:acetyl-CoA C-acyltransferase (EC 2.3.1.16), encoded by CNBA4520.
- H(+) + NADH(2-) + 5-methyl-3-oxo-4-hexenoyl-CoA <-> 3-hydroxy-5-methylhex-4-enoyl-CoA + NAD(+) in the intracellular. 3-hydroxy-5-methylhex-4-enoyl-CoA:NAD+ oxidoreductase (EC 1.1.1.35), encoded by CNBC3610 or CNBH2290 or CNBL0440.

Subsystem: Geraniol degradation